Butanoate metabolism - Snodgrassella communis
KEGG pathway scom00650
Organism: Snodgrassella communis (Prokaryotes > Bacteria > Betaproteobacteria > Snodgrassella)
Genes are placed on KEGG's reference pathway by orthology. The organism may not use every step.
Only part of this genome's gene assignments is listed here.
Class: Metabolism > Carbohydrate metabolism

GABA (gamma-Aminobutyrate) shunt (module M00027, partly present):
Step 1: L-Glutamate => 4-Aminobutanoate. Reaction R00261.
Step 2: 4-Aminobutanoate <=> Succinate semialdehyde. 4-Aminobutanoate + 2-Oxoglutarate <=> Succinate semialdehyde + L-Glutamate (R01648, EC 2.6.1.19). Catalysed by 4-aminobutyrate aminotransferase / (S)-3-amino-2-methylpropionate transaminase / 5-aminovalerate transaminase: PYG29_10095.
Step 3: Succinate semialdehyde => Succinate. Succinate semialdehyde + NAD+ + H2O <=> Succinate + NADH + H+ (R00713, EC 1.2.1.16, 1.2.1.24). Catalysed by succinate-semialdehyde dehydrogenase / glutarate-semialdehyde dehydrogenase: PYG29_02930, PYG29_08345, PYG29_08615; succinate-semialdehyde dehydrogenase: PYG29_06120. Alternatively: Succinate semialdehyde + NADP+ + H2O <=> Succinate + NADPH + H+ (R00714, EC 1.2.1.16, 1.2.1.79). Catalysed by succinate-semialdehyde dehydrogenase / glutarate-semialdehyde dehydrogenase: PYG29_02930, PYG29_08345, PYG29_08615; succinate-semialdehyde dehydrogenase: PYG29_06120.

Further reactions:
* Acetyl-CoA <=> Acetoacetyl-CoA. 2 Acetyl-CoA <=> CoA + Acetoacetyl-CoA (R00238, EC 2.3.1.9). Catalysed by acetyl-CoA C-acetyltransferase: PYG29_03025, PYG29_03535.
* Acetoacetyl-CoA <=> Acetoacetate. Acetoacetyl-CoA + Acetate <=> Acetoacetate + Acetyl-CoA (R01359, EC 2.8.3.8). Catalysed by acetate CoA/acetoacetate CoA-transferase alpha subunit: atoD (PYG29_03015), atoD (PYG29_03550); acetate CoA/acetoacetate CoA-transferase beta subunit: PYG29_03020, PYG29_03545.
* Propan-2-ol <=> Acetone. Propan-2-ol + NAD+ <=> Acetone + NADH + H+ (R10703, EC 1.1.1.-). Catalysed by alcohol dehydrogenase: PYG29_04250.
* Succinate <=> Fumarate. Quinone + Succinate <=> Hydroquinone + Fumarate (R02164, EC 1.3.5.1). Catalysed by succinate dehydrogenase flavoprotein subunit: sdhA (PYG29_07405); succinate dehydrogenase iron-sulfur subunit: PYG29_07400; succinate dehydrogenase cytochrome b subunit: sdhC (PYG29_07415); succinate dehydrogenase membrane anchor subunit: sdhD (PYG29_07410).
* Pyruvate => (S)-2-Acetolactate. (S)-2-Acetolactate + CO2 <=> 2 Pyruvate (R00226, EC 2.2.1.6). Catalysed by acetolactate synthase I/II/III large subunit: ilvB (PYG29_06930); acetolactate synthase I/III small subunit: ilvN (PYG29_06935).
* (S)-2-Acetolactate => (R)-Acetoin. (S)-2-Acetolactate <=> (R)-Acetoin + CO2 (R02948, EC 4.1.1.5). Catalysed by acetolactate decarboxylase: budA (PYG29_02810).
* Butanoyl-CoA <=> Butanoic acid. Butanoyl-CoA + Acetate <=> Butanoic acid + Acetyl-CoA (R01179, EC 2.8.3.8). Catalysed by acetate CoA/acetoacetate CoA-transferase alpha subunit: atoD; acetate CoA/acetoacetate CoA-transferase beta subunit: PYG29_03020, PYG29_03545.
* Succinyl-CoA <=> Succinate. Succinyl-CoA + Acetate <=> Acetyl-CoA + Succinate (R10343, EC 2.8.3.18). Catalysed by succinyl-CoA:acetate CoA-transferase: PYG29_09325.
